L-threonine biosynthesis in Tannerella sp. oral taxon BU063 isolate Cell 6/7/9

Class: Amino-acid biosynthesis. Proteins placed by automatic annotation (unreviewed entries).

Sub-pathway: L-threonine from L-aspartate
Step 1 of 5: aspartate kinase (EC 2.7.2.4). Genes: T231_11150 (W2CP10)
  L-aspartate + ATP = 4-phospho-L-aspartate + ADP [RHEA:23776]
Step 1 of 5: aspartate kinase (EC 2.7.2.4); homoserine dehydrogenase (EC 1.1.1.3). Genes: T231_12995 (W2CN24)
  L-aspartate + ATP = 4-phospho-L-aspartate + ADP [RHEA:23776]
  L-homoserine + NAD(+) = L-aspartate 4-semialdehyde + NADH + H(+) [RHEA:15757]
  L-homoserine + NADP(+) = L-aspartate 4-semialdehyde + NADPH + H(+) [RHEA:15761]
Step 2 of 5: aspartate-semialdehyde dehydrogenase (EC 1.2.1.11). Genes: asd (T231_10800, W2CPJ4)
  L-aspartate 4-semialdehyde + phosphate + NADP(+) = 4-phospho-L-aspartate + NADPH + H(+) [RHEA:24284]
